One subsystem of EMBL GEMs Bartonella rattimassiliensis 15908, a genome-scale metabolic model of Bartonella rattimassiliensis 15908: 3 reactions and 2 genes.
The model file names no subsystems; reactions are grouped by the subsystem or pathway that their identifiers have in BiGG, VMH, KEGG or MetaCyc, so a group may be only a fragment of its pathway.

1. Acetyl-CoA synthetase, EC 6.2.1.1
   Acetate + ATP + CoA -> Acetyl-CoA + AMP + Diphosphate  (cytosol)
   Genes: WP_007346462.1

2. Lactate racemase, EC 5.1.2.1
   L-Lactate <-> D-Lactate  (cytosol)

3. Oxaloacetate decarboxylase, EC 4.1.1.3
   H+ + Oxaloacetate -> CO2 + Pyruvate  (cytosol)
   Genes: WP_081489803.1

Subsystem: Pyruvate metabolism